MapMan bin: Redox homeostasis > ascorbate-based redox regulation > ascorbate metabolism > L-galactose biosynthesis pathway > GDP-D-mannose-epimerase (GME)
Species: Sorghum bicolor
Database: MapMan bin assignment (PLAZA 5.0)
Identifier: 10.5.6.1.4
Parent bin: Redox homeostasis > ascorbate-based redox regulation > ascorbate metabolism > L-galactose biosynthesis pathway

Genes assigned to this bin (2):
- LOC8059467 (GDP-mannose 3,5-epimerase 1)
- LOC110435745 (GDP-mannose 3,5-epimerase 2)
